Organism: Mus musculus (translated from human by orthology)
Evidence: text mining, prediction, high-throughput screens or automatic expansion of pathway diagrams; not curated as such by hand

Text-mined or predicted regulation:
Transcription factors without a cited paper, each regulates transcription of [this gene product]: Cebpa, Ctcf, Egr1, Esr1, Ets1, Foxa1, Gata2, Gata3, Runx1, Sox2, Spi1 [PAZAR, DoRothEA confidence D]; Hmbox1, Zfp110, Zfp369 [ReMap, DoRothEA confidence D]; Mitf [HOCOMOCO, PAZAR, DoRothEA confidence C]; Usf1 [ENCODE-proximal]

Target: Rab21
Identifier: P35282
Protein name: Ras-related protein Rab-21